Aromatic Compound degradation in Kushneria aurantia DSM 21353
Subsystem of EMBL GEMs Kushneria aurantia DSM 21353, a genome-scale metabolic model of Kushneria aurantia DSM 21353. It holds 4 reactions.
The model file names no subsystems; reactions are grouped by the subsystem or pathway that their identifiers have in BiGG, VMH, KEGG or MetaCyc, so a group may be only a fragment of its pathway.

1. Benzoylsuccinyl-CoA thiolase (BSCT)
   CoA + 4 H+ + O-Succinylbenzoyl-CoA <=> Succinyl-CoA + Benzoyl-CoA  (cytosol)

2. Benzyl alcohol dehydrogenase (BZALDH), EC 1.1.1.90
   NAD+ + Benzyl alcohol <=> H+ + NADH + Benzaldehyde  (cytosol)

3. Benzaldehyde dehydrogenase (BZDH), EC 1.2.1.29
   H2O + NAD+ + Benzaldehyde => 2 H+ + NADH + Benzoate  (cytosol)

4. Benzoate CoA ligase (BCOALIG), EC 6.2.1.25
   ATP + CoA + 4 H+ + Benzoate => AMP + Diphosphate + Benzoyl-CoA  (cytosol)